CDP-diacylglycerol biosynthesis in Pseudofrankia inefficax

Class: Phospholipid metabolism. Proteins placed by automatic annotation (unreviewed entries).

Sub-pathway: CDP-diacylglycerol from sn-glycerol 3-phosphate
Step 3 of 3: phosphatidate cytidylyltransferase (EC 2.7.7.41). Genes: FraEuI1c_1084 (E3J021)
  a 1,2-diacyl-sn-glycero-3-phosphate + CTP + H(+) = a CDP-1,2-diacyl-sn-glycerol + diphosphate [RHEA:16229]
